Pathway: Aldosterone synthesis and secretion - Myotis myotis (greater mouse-eared bat)
KEGG pathway mmyo04925
Organism: Myotis myotis (greater mouse-eared bat) (Eukaryotes > Animals > Mammals > Chiroptera)
Genes are placed on KEGG's reference pathway by orthology. The organism may not use every step.
Class: Organismal Systems > Endocrine system

[Interactions and regulation (reference wiring, genes placed by orthology)]
  Key: -> activation, -| inhibition, => induced expression, =| repressed expression, --- binding, -+- dissociation, ..> indirect effect, -/- lost interaction, ... state change.
  AGT -> AGTR1
  AGTR1 -> GNAQ/GNA11
  GNAQ/GNA11 -> PLCB2 group (PLCB2, PLCB1, PLCB4, PLCB3)
  PLCB2 group -> D-myo-Inositol 1,4,5-trisphosphate; Diacylglycerol
  PLCB2 group -| KCNK3/KCNK9 (indirect effect)
  D-myo-Inositol 1,4,5-trisphosphate -> ITPR1/ITPR2/ITPR3
  Diacylglycerol -> PRKCA group (PRKCA, PRKCB, PRKCG, PRKCE)
  PRKCA group ..> PRKD2/PRKD3/PRKD1 (phosphorylation)
  PRKD2/PRKD3/PRKD1 -> the complex of ATF1 + CREB1 group (CREB1, ATF2, ATF4, CREB3L3, CREB3L1, CREB3L2, CREB3, CREB3L4, CREB5, ATF6B, 118666845 [ATF4]) (phosphorylation)
  Calcium cation -> CALM3 group (CALM3, CALML4, CALML6, CALM1, CALM2, 118658241 [CALM], 118664770 [CALM], 118665751 [CALM], 118672571 [CALM], 118677428 [CALM])
  CALM3 group -> CAMK1 group (CAMK1, CAMK1G, CAMK1D, CAMK2D, CAMK2A, CAMK2B, CAMK2G, CAMK4)
  CAMK1 group -> the complex of ATF1 + CREB1 group (phosphorylation)
  NR4A2 => STAR
  NR4A1 => STAR
  CREB1 group => STAR
  POMC is linked to MC2R (relation type not given)
  MC2R -> GNAS/118663143 [GNAS]
  GNAS/118663143 [GNAS] -> ADCY1 group (ADCY1, ADCY2, ADCY3, ADCY4, ADCY5, ADCY6, ADCY7, ADCY8, ADCY9)
  ADCY1 group -> 3',5'-Cyclic AMP
  3',5'-Cyclic AMP -> PRKACA/PRKACB
  PRKACA/PRKACB -> the complex of ATF1 + CREB1 group (phosphorylation)
  NPPA -> NPR1
  NPR1 -> 3',5'-Cyclic GMP
  3',5'-Cyclic GMP -> PDE2A

[Genes]
  HSD3B2 (118672875): 3 beta-hydroxysteroid dehydrogenase/Delta 5-->4-isomerase type 2 isoform X1 [K00070; EC 1.1.1.145, 5.3.3.1]
  118675837: cholesterol side-chain cleavage enzyme, mitochondrial isoform X1 [K00498; EC 1.14.15.6]
  118679567: steroid 21-hydroxylase [K00513; EC 1.14.14.16]
  ATP1A2 (118673132): sodium/potassium-transporting ATPase subunit alpha-2 [K01539; EC 7.2.2.13]
  118673235: sodium/potassium-transporting ATPase subunit alpha-4-like [K01539; EC 7.2.2.13]
  ATP1A1 (118673770): sodium/potassium-transporting ATPase subunit alpha-1 [K01539; EC 7.2.2.13]
  ATP1A3 (118674644): sodium/potassium-transporting ATPase subunit alpha-3 isoform X1 [K01539; EC 7.2.2.13]
  ATP1B4 (118653377): protein ATP1B4 [K01540]
  ATP1B3 (118668107): sodium\/potassium-transporting ATPase subunit beta-3 isoform X1 [K01540]
  ATP1B2 (118672304): sodium\/potassium-transporting ATPase subunit beta-2 [K01540]
  ATP1B1 (118673042): sodium\/potassium-transporting ATPase subunit beta-1 [K01540]
  CALM3 (118652797): calmodulin-3 [K02183]
  CALML4 (118654466): calmodulin-like protein 4 isoform X1 [K02183]
  CALML6 (118655601): calmodulin-like protein 6 [K02183]
  118658241: neo-calmodulin-like [K02183]
  CALM1 (118659208): calmodulin-1 [K02183]
  118664770: calmodulin-like protein 5 [K02183]
  118665751: calmodulin-alpha-like isoform X1 [K02183]
  CALM2 (118669030): calmodulin-2 [K02183]
  118672571: LOW QUALITY PROTEIN: calmodulin-like protein 3 [K02183]
  118677428: calmodulin-like [K02183]
  PRKCA (118671569): protein kinase C alpha type isoform X1 [K02677; EC 2.7.11.13]
  AGTR1 (118677044): type-1 angiotensin II receptor [K04166]
  MC2R (118663344): melanocortin 2 receptor [K04200]
  PRKACA (118652717): cAMP-dependent protein kinase catalytic subunit alpha [K04345; EC 2.7.11.11]
  PRKACB (118675444): cAMP-dependent protein kinase catalytic subunit beta isoform X1 [K04345; EC 2.7.11.11]
  ATF4 (118649462): cyclic AMP-dependent transcription factor ATF-4 [K04374]
  118666845: cyclic AMP-dependent transcription factor ATF-4-like [K04374]
  ATF2 (118661230): cyclic AMP-dependent transcription factor ATF-2 isoform X1 [K04450]
  NR4A1 (118650824): nuclear receptor subfamily 4 group A member 1 [K04465]
  CAMK2D (118652970): calcium/calmodulin-dependent protein kinase type II subunit delta isoform X1 [K04515; EC 2.7.11.17]
  CAMK2A (118658714): calcium/calmodulin-dependent protein kinase type II subunit alpha isoform X1 [K04515; EC 2.7.11.17]
  CAMK2B (118665863): calcium/calmodulin-dependent protein kinase type II subunit beta isoform X1 [K04515; EC 2.7.11.17]
  CAMK2G (118670159): calcium/calmodulin-dependent protein kinase type II subunit gamma isoform X1 [K04515; EC 2.7.11.17]
  GNAS (118662565): guanine nucleotide-binding protein G(s) subunit alpha isoforms XLas isoform X1 [K04632]
  118663143: neuroendocrine secretory protein 55-like [K04632]
  GNAQ (118667437): guanine nucleotide-binding protein G(q) subunit alpha [K04634]
  GNA11 (118658361): guanine nucleotide-binding protein subunit alpha-11 [K04635]
  CACNA1C (118652154): voltage-dependent L-type calcium channel subunit alpha-1C isoform X1 [K04850]
  CACNA1D (118667975): LOW QUALITY PROTEIN: voltage-dependent L-type calcium channel subunit alpha-1D [K04851]
  CACNA1F (118654729): voltage-dependent L-type calcium channel subunit alpha-1F isoform X1 [K04853]
  CACNA1G (118671751): voltage-dependent T-type calcium channel subunit alpha-1G isoform X1 [K04854]
  CACNA1H (118652918): voltage-dependent T-type calcium channel subunit alpha-1H isoform X1 [K04855]
  CACNA1I (118651799): voltage-dependent T-type calcium channel subunit alpha-1I [K04856]
  CACNA1S (118678862): voltage-dependent L-type calcium channel subunit alpha-1S isoform X1 [K04857]
  KCNK3 (118669201): potassium channel subfamily K member 3 [K04914]
  KCNK9 (118670573): potassium channel subfamily K member 9 [K04919]
  ITPR1 (118668410): inositol 1,4,5-trisphosphate receptor type 1 isoform X1 [K04958]
  ITPR2 (118652119): inositol 1,4,5-trisphosphate receptor type 2 isoform X1 [K04959]
  ITPR3 (118679657): inositol 1,4,5-trisphosphate receptor type 3 isoform X1 [K04960]
  KCNJ5 (118678506): G protein-activated inward rectifier potassium channel 4 isoform X1 [K04999]
  POMC (118669498): proopiomelanocortin [K05228]
  ATP2B1 (118650773): plasma membrane calcium-transporting ATPase 1 isoform X1 [K05850; EC 7.2.2.10]
  ATP2B3 (118654086): plasma membrane calcium-transporting ATPase 3 isoform X1 [K05850; EC 7.2.2.10]
  ATP2B2 (118668061): plasma membrane calcium-transporting ATPase 2 isoform X1 [K05850; EC 7.2.2.10]
  ATP2B4 (118672983): plasma membrane calcium-transporting ATPase 4 isoform X1 [K05850; EC 7.2.2.10]
  PLCB2 (118649794): 1-phosphatidylinositol 4,5-bisphosphate phosphodiesterase beta-2 isoform X1 [K05858; EC 3.1.4.11]
  PLCB1 (118663015): 1-phosphatidylinositol 4,5-bisphosphate phosphodiesterase beta-1 isoform X1 [K05858; EC 3.1.4.11]
  PLCB4 (118663147): 1-phosphatidylinositol 4,5-bisphosphate phosphodiesterase beta-4 isoform X1 [K05858; EC 3.1.4.11]
  PLCB3 (118665361): 1-phosphatidylinositol 4,5-bisphosphate phosphodiesterase beta-3 [K05858; EC 3.1.4.11]
  CAMK4 (118656630): calcium/calmodulin-dependent protein kinase type IV [K05869; EC 2.7.11.17]
  CREB1 (118661646): cyclic AMP-responsive element-binding protein 1 isoform X1 [K05870]
  PRKD2 (118652794): serine/threonine-protein kinase D2 [K06070; EC 2.7.11.13]
  PRKD3 (118669099): serine/threonine-protein kinase D3 isoform X1 [K06070; EC 2.7.11.13]
  PRKD1 (118678421): serine/threonine-protein kinase D1 isoform X1 [K06070; EC 2.7.11.13]
  LIPE (118674384): hormone-sensitive lipase isoform X1 [K07188; EC 3.1.1.79]
  ADCY1 (118665883): adenylate cyclase type 1 [K08041; EC 4.6.1.1]
  ADCY2 (118656192): adenylate cyclase type 2 isoform X1 [K08042; EC 4.6.1.1]
  ADCY3 (118669221): adenylate cyclase type 3 isoform X1 [K08043; EC 4.6.1.1]
  ADCY4 (118678616): adenylate cyclase type 4 isoform X1 [K08044; EC 4.6.1.1]
  ADCY5 (118676734): adenylate cyclase type 5 isoform X1 [K08045; EC 4.6.1.1]
  ADCY6 (118650262): adenylate cyclase type 6 isoform X1 [K08046; EC 4.6.1.1]
  ADCY7 (118674005): adenylate cyclase type 7 isoform X1 [K08047; EC 4.6.1.1]
  ADCY8 (118670715): adenylate cyclase type 8 isoform X1 [K08048; EC 4.6.1.1]
  ADCY9 (118656939): adenylate cyclase type 9 isoform X1 [K08049; EC 4.6.1.1]
  NR4A2 (118661612): nuclear receptor subfamily 4 group A member 2 isoform X1 [K08558]
  CAMK1 (118668036): calcium/calmodulin-dependent protein kinase type 1 isoform X1 [K08794; EC 2.7.11.17]
  CAMK1G (118672718): calcium/calmodulin-dependent protein kinase type 1G isoform X1 [K08794; EC 2.7.11.17]
  CAMK1D (118677415): calcium/calmodulin-dependent protein kinase type 1D isoform X1 [K08794; EC 2.7.11.17]
  CREB5 (118666077): cyclic AMP-responsive element-binding protein 5 isoform X1 [K09047]
  CREB3L3 (118658839): cyclic AMP-responsive element-binding protein 3-like protein 3 isoform X1 [K09048]
  CREB3L1 (118665089): cyclic AMP-responsive element-binding protein 3-like protein 1 [K09048]
  CREB3L2 (118666355): cyclic AMP-responsive element-binding protein 3-like protein 2 [K09048]
  CREB3 (118667339): cyclic AMP-responsive element-binding protein 3 isoform X1 [K09048]
  CREB3L4 (118673054): cyclic AMP-responsive element-binding protein 3-like protein 4 [K09048]
  ATF6B (118679616): cyclic AMP-dependent transcription factor ATF-6 beta [K09049]
  ATF1 (118650150): cyclic AMP-dependent transcription factor ATF-1 isoform X1 [K09053]
  AGT (118678933): angiotensinogen [K09821]
  NPR1 (118673296): atrial natriuretic peptide receptor 1 isoform X1 [K12323; EC 4.6.1.2]
  NPPA (118676554): natriuretic peptides A [K12334]
  LDLR (118658815): low-density lipoprotein receptor isoform X1 [K12473]
  DAGLA (118649087): diacylglycerol lipase-alpha [K13806; EC 3.1.1.116]
  DAGLB (118657694): diacylglycerol lipase-beta isoform X1 [K13806; EC 3.1.1.116]
  SCARB1 (118655512): scavenger receptor class B member 1 isoform X1 [K13885]
  ORAI1 (118678320): calcium release-activated calcium channel protein 1 [K16056]
  STAR (118650324): steroidogenic acute regulatory protein, mitochondrial [K16931]
  PRKCE (118669039): protein kinase C epsilon type isoform X1 [K18050; EC 2.7.11.13]
  PDE2A (118664684): cGMP-dependent 3',5'-cyclic phosphodiesterase isoform X1 [K18283; EC 3.1.4.17]
  PRKCB (118655815): protein kinase C beta type isoform X1 [K19662; EC 2.7.11.13]
  PRKCG (118660957): protein kinase C gamma type [K19663; EC 2.7.11.13]
